Path2Models BMID000000140895: Vitamin B6 metabolism
Organism: Caldicellulosiruptor kristjanssonii (strain ATCC 700853 / DSM 12137 / I77R1B)
3 reactions and 4 genes.
The model assigns no subsystems; reactions are grouped by the KEGG pathway of their KEGG reaction, so a group may be only a fragment of its pathway. Arrows are two-way because the pipeline did not curate directions.

- H(+) + pyridoxal 5'-phosphate + 3 H2O + L-glutamate + phosphate <=> D-ribulose 5-phosphate(2-) + L-glutamine zwitterion + D-glyceraldehyde 3-phosphate in the intracellular. Pyridoxal 5-phosphate synthase (EC 4.3.3.6), encoded by Calkr_0792 or Calkr_0791.
- H2O + 4-(phosphonooxy)-L-threonine <=> 4-hydroxy-L-threonine + phosphate in the intracellular. O-Phospho-4-hydroxy-L-threonine phospho-lyase (adding water) (EC 4.2.3.1), encoded by Calkr_0613.
- H(+) + NADH(2-) + 4-pyridoxolactone <=> pyridoxal + NAD(+) in the intracellular. Pyridoxal:NAD+ 4-oxidoreductase (EC 1.1.1.107), encoded by MetaCyc_GI3P_1164_MONOMER.